Organism: Saccharum spontaneum
Source: MapMan bin assignment (PLAZA 5.0)

Genes assigned to this bin (2):
- Sspon.07G0019130-1A
- Sspon.07G0019130-2B

MapMan bin: Protein biosynthesis > ribosome biogenesis > small ribosomal subunit (SSU) > SSU processome > pre-40S ribosomal subunit nuclear assembly > UtpC module > assembly factor (UTP22)
Identifier: 17.1.3.2.1.4.1
Parent bin: Protein biosynthesis > ribosome biogenesis > small ribosomal subunit (SSU) > SSU processome > pre-40S ribosomal subunit nuclear assembly > UtpC module
